A KEGG organism pathway
Organism: Halorientalis pallida MBLA0170
Projected from a reference pathway through KEGG orthologs, so not all of it need apply to this organism.
Only part of this genome's gene assignments is listed here.

Reactions:
- L-Glutamyl-tRNA(Glu) => (S)-4-Amino-5-oxopentanoate. L-Glutamyl-tRNA(Glu) + NADPH + H+ <=> (S)-4-Amino-5-oxopentanoate + tRNA(Glu) + NADP+ (R04109, EC 1.2.1.70). Catalysed by glutamyl-tRNA reductase: hemA (ACOZ4N_19760).

The pathway described above: Porphyrin metabolism - Halorientalis pallida MBLA0170
KEGG pathway hpal00860
Class: Metabolism > Metabolism of cofactors and vitamins
